Organism: Rhizobium johnstonii 3841. Proteins placed by automatic annotation (unreviewed entries).

Sub-pathway: pyridoxine 5'-phosphate from D-erythrose 4-phosphate
Step 4 of 5: 4-hydroxythreonine-4-phosphate dehydrogenase (EC 1.1.1.262). Genes: pdxA (RL1565, Q1MJ00)
  4-(phosphooxy)-L-threonine + NAD(+) = 3-amino-2-oxopropyl phosphate + CO2 + NADH [RHEA:32275]
Step 5 of 5: pyridoxine 5'-phosphate synthase (EC 2.6.99.2). Genes: pdxJ (RL3222, Q1MEB7)
  3-amino-2-oxopropyl phosphate + 1-deoxy-D-xylulose 5-phosphate = pyridoxine 5'-phosphate + phosphate + 2 H2O + H(+) [RHEA:15265]

Pathway: pyridoxine 5'-phosphate biosynthesis (cofactor biosynthesis) in Rhizobium johnstonii 3841.
